Pathway: Phenazine biosynthesis - Delftia sp. Cs1-4
KEGG pathway del00405
Organism: Delftia sp. Cs1-4 (Prokaryotes > Bacteria > Betaproteobacteria > Delftia)
The steps and any description are KEGG's general ones. This genome's genes are matched to them by orthology.
Class: Metabolism > Biosynthesis of other secondary metabolites

[Reactions]
5-Methylphenazine-1-carboxylate => Pyocyanine. 5-Methylphenazine-1-carboxylate + NADH + Oxygen <=> Pyocyanine + NAD+ + CO2 + H2O (R11346, EC 1.14.13.218). Catalysed by 5-methylphenazine-1-carboxylate 1-monooxygenase: DelCs14_2432.
Chorismate => Anthranilate. Chorismate + L-Glutamine <=> Anthranilate + Pyruvate + L-Glutamate (R00986, EC 4.1.3.27). Catalysed by anthranilate synthase component I: DelCs14_5785; anthranilate synthase component II: DelCs14_5769.
Phenazine-1-carboxylate => 1-Hydroxyphenazine. Phenazine-1-carboxylate + NADH + Oxygen + H+ <=> 1-Hydroxyphenazine + NAD+ + CO2 + H2O (R11578, EC 1.14.13.218). Catalysed by 5-methylphenazine-1-carboxylate 1-monooxygenase: DelCs14_2432.
